One subsystem of Path2Models BMID000000141635, a genome-scale metabolic model of Strongylocentrotus purpuratus: 24 reactions and 29 genes.
The model assigns no subsystems; reactions are grouped by the KEGG pathway of their KEGG reaction, so a group may be only a fragment of its pathway. Arrows are two-way because the pipeline did not curate directions.

1. alpha-D-Glucose 6-phosphate ketol-isomerase, EC 5.3.1.9
   beta-D-fructofuranose 6-phosphate(2-) <-> alpha-D-glucose 6-phosphate(2-)  (intracellular)
   Genes: LOC762939 or LOC764863

2. alpha-D-Glucose 1-phosphate 1,6-phosphomutase, EC 5.4.2.10, 5.4.2.2, 5.4.2.5, 5.4.2.6, 5.4.2.8
   alpha-D-glucose 6-phosphate(2-) <-> alpha-D-glucose 1-phosphate(2-)  (intracellular)
   Genes: LOC575075 or LOC763027

3. UTP:alpha-D-glucose-1-phosphate uridylyltransferase, EC 2.7.7.9
   H(+) + diphosphate(3-) + UDP-D-glucose(2-) <-> H(+) + UTP (3-) + alpha-D-glucose 1-phosphate(2-)  (intracellular)
   Genes: ugp2

4. UDP-glucose glucophosphohydrolase, EC 3.6.1.45, 3.6.1.8, 3.6.1.9
   H2O + UDP-D-glucose(2-) <-> 2 H(+) + UMP(2-) + alpha-D-glucose 1-phosphate(2-)  (intracellular)
   Genes: LOC579858

5. 1,4-alpha-D-Glucan:orthophosphate alpha-D-glucosyltransferase, EC 2.4.1.1
   linear maltodextrin + alpha-D-glucose 1-phosphate(2-) <-> starch + phosphate  (intracellular)
   Genes: LOC577675

6. Dextrin 6-alpha-D-glucanohydrolase, EC 3.2.1.33
   linear maltodextrin + alpha-D-glucose <-> starch + H2O  (intracellular)
   Genes: agl

7. 1,4-alpha-D-Glucan:1,4-alpha-D-glucan 6-alpha-D-(1,4-alpha-D-glucano)-transferase, EC 2.4.1.18
   linear maltodextrin <-> starch  (intracellular)
   Genes: gbe1

8. 1,4-alpha-D-Glucan glucanohydrolase, EC 3.2.1.1
   starch <-> starch + H2O  (intracellular)
   Genes: LOC577578 or LOC577636

9. 1,4-alpha-D-Glucan glucohydrolase, EC 3.2.1.10, 3.2.1.3
   starch + H2O <-> starch + alpha-D-glucose  (intracellular)
   Genes: LOC592667

10. ATP:alpha-D-glucose 6-phosphotransferase, EC 2.7.1.1, 2.7.1.2
   H(+) + alpha-D-glucose 6-phosphate(2-) + ADP <-> ATP + alpha-D-glucose  (intracellular)
   Genes: LOC581884 or gck or LOC578064 or adpgk

11. alpha-D-Glucose 6-phosphate phosphohydrolase, EC 3.1.3.9
   H2O + alpha-D-glucose 6-phosphate(2-) <-> phosphate + alpha-D-glucose  (intracellular)
   Genes: LOC578064 or LOC581884 or adpgk or gck

12. sucrose alpha-glucohydrolase, EC 3.2.1.20, 3.2.1.21, 3.2.1.22, 3.2.1.26, 3.2.1.48
   sucrose + H2O <-> beta-D-fructofuranose + alpha-D-glucose  (intracellular)
   Genes: LOC582120 or LOC592667

13. D-Glucoside glucohydrolase, EC 3.2.1.21
   H2O + D-glucoside <-> a primary alcohol + alpha-D-glucose  (intracellular)
   Genes: LOC754729

14. beta-D-glucuronoside glucuronosohydrolase, EC 3.2.1.31
   acceptor beta-D-glucuronoside + H2O <-> D-glucopyranuronate + a primary alcohol  (intracellular)
   Genes: gusb or gusb

15. UDPglucuronate beta-D-glucuronosyltransferase (acceptor-unspecific), EC 2.4.1.17
   acceptor beta-D-glucuronoside + UDP <-> a primary alcohol + UDP-alpha-D-glucuronate(3-)  (intracellular)
   Genes: LOC578573 or LOC578628 or LOC592078 or LOC592958 or LOC593427 or LOC764059

16. UDP-glucose:NAD+ 6-oxidoreductase, EC 1.1.1.22
   H2O + UDP-D-glucose(2-) + 2 NAD(+) <-> 3 H(+) + 2 NADH(2-) + UDP-alpha-D-glucuronate(3-)  (intracellular)
   Genes: ugdh

17. UDP-D-glucuronate carboxy-lyase (UDP-D-xylose-forming), EC 4.1.1.35
   H(+) + UDP-alpha-D-glucuronate(3-) <-> CO(2) + UDP-alpha-D-xylose  (intracellular)
   Genes: 756778

18. maltose glucohydrolase, EC 3.2.1.20
   maltose + H2O <-> 2 alpha-D-glucose  (intracellular)
   Genes: LOC582120 or LOC592667 or agl

19. ATP:D-fructose 6-phosphotransferase, EC 2.7.1.1, 2.7.1.4
   H(+) + ADP + beta-D-fructofuranose 6-phosphate(2-) <-> beta-D-fructofuranose + ATP  (intracellular)
   Genes: LOC581884 or gck

20. cellobiose glucohydrolase, EC 3.2.1.21
   H2O + cellobiose <-> 2 beta-D-glucose  (intracellular)
   Genes: LOC754729

21. 1,4-beta-D-Glucan glucohydrolase, EC 3.2.1.21
   H2O + Cellulose <-> beta-D-glucose + Cellulose  (intracellular)
   Genes: LOC754729

22. alpha,alpha-trehalose glucohydrolase, EC 3.2.1.28
   alpha,alpha-trehalose + H2O <-> 2 D-glucopyranose  (intracellular)
   Genes: treh

23. 1,4-alpha-D-Glucan:1,4-alpha-D-glucan 4-alpha-D-glycosyltransferase, EC 2.4.1.25
   maltose <-> D-glucopyranose + linear maltodextrin  (intracellular)
   Genes: agl or LOC582120 or LOC592667

24. UDP-glucose:glycogen 4-alpha-D-glucosyltransferase, EC 2.4.1.11
   UDP + linear maltodextrin <-> UDP-D-glucose(2-) + linear maltodextrin  (intracellular)
   Genes: LOC578305

Genes: LOC762939, LOC764863, LOC575075, LOC763027, LOC581884, gck, LOC578064, adpgk, gusb, ugp2, LOC578573, LOC578628, LOC592078, LOC592958, LOC593427, LOC764059, ugdh, LOC754729, LOC582120, LOC592667, 756778, LOC579858, LOC578305, agl, gbe1, treh, LOC577578, LOC577636, LOC577675

Subsystem: Starch and sucrose metabolism